One subsystem of EMBL GEMs Thermosinus carboxydivorans Nor1, a genome-scale metabolic model of Thermosinus carboxydivorans Nor1: 3 reactions and 5 genes.
The model file names no subsystems; reactions are grouped by the subsystem or pathway that their identifiers have in BiGG, VMH, KEGG or MetaCyc, so a group may be only a fragment of its pathway.

1. L-alanine dehydrogenase, EC 1.4.1.1
   L-Alanine + H2O + NAD+ => H+ + NADH + Ammonium + Pyruvate  (cytosol)
   Genes: WP_007289669.1

2. Pyridoxal-5-phosphate synthase
   Glyceraldehyde 3-phosphate + L-Glutamine + Alpha-D-Ribose 5-phosphate => L-Glutamate + H+ + 3 H2O + Phosphate + Pyridoxal 5'-phosphate  (cytosol)
   Genes: WP_007290672.1 and WP_007290673.1

3. Ornithine transacetylase, EC 2.3.1.35
   N2-Acetyl-L-ornithine + L-Glutamate <=> N-Acetyl-L-glutamate + Ornithine  (cytosol)
   Genes: WP_007289345.1 or WP_007290502.1

Subsystem: Amino Acid Metabolism